One subsystem of EMBL GEMs Mangrovimonas yunxiaonensis LY01, a genome-scale metabolic model of Mangrovimonas yunxiaonensis LY01: 60 reactions and 10 genes.
The model file names no subsystems; reactions are grouped by the subsystem or pathway that their identifiers have in BiGG, VMH, KEGG or MetaCyc, so a group may be only a fragment of its pathway.

1. 2-acyl-glycerophospho-glycerol acyltransferase (n-C16:0)
   2-Acyl-sn-glycero-3-phosphoglycerol (n-C16:0) + ATP + Hexadecanoate (n-C16:0) => AMP + Phosphatidylglycerol (dihexadecanoyl, n-C16:0) + Diphosphate  (cytosol)

2. Diacylglycerol kinase (n-C18:1)
   1,2-Diacyl-sn-glycerol (dioctadec-11-enoyl, n-C18:1) + ATP => ADP + H+ + 1,2-dioctadec-11-enoyl-sn-glycerol 3-phosphate  (cytosol)

3. CDP-diacylglycerol synthetase (n-C18:1), EC 2.7.7.41
   CTP + H+ + 1,2-dioctadec-11-enoyl-sn-glycerol 3-phosphate => CDP-1,2-dioctadec-11-enoylglycerol + Diphosphate  (cytosol)
   Genes: WP_036118216.1 or WP_036122182.1

4. Phosphatidylglycerol synthase (n-C18:1), EC 2.7.8.5
   CDP-1,2-dioctadec-11-enoylglycerol + Glycerol 3-phosphate => CMP + H+ + Phosphatidylglycerophosphate (dioctadec-11-enoyl, n-C18:1)  (cytosol)

5. Phosphatidylserine syntase (n-C18:1), EC 2.7.8.8
   CDP-1,2-dioctadec-11-enoylglycerol + L-Serine => CMP + H+ + Phosphatidylserine (dioctadec-11-enoyl, n-C18:1)  (cytosol)
   Genes: WP_036122521.1

6. Phosphatidylserine decarboxylase (n-C18:1), EC 4.1.1.65
   H+ + Phosphatidylserine (dioctadec-11-enoyl, n-C18:1) => CO2 + Phosphatidylethanolamine (dioctadec-11-enoyl, n-C18:1)  (cytosol)
   Genes: WP_036122173.1

7. Lysophospholipase L2 (2-acylglycerophosphoethanolamine, n-C12:0)
   2-Acyl-sn-glycero-3-phosphoethanolamine (n-C12:0) + H2O => Dodecanoate (n-C12:0) + Sn-Glycero-3-phosphoethanolamine + H+  (cytosol)

8. 2-acyl-glycerophospho-glycerol acyltransferase (n-C12:0)
   2-Acyl-sn-glycero-3-phosphoglycerol (n-C12:0) + ATP + Dodecanoate (n-C12:0) => AMP + Phosphatidylglycerol (didodecanoyl, n-C12:0) + Diphosphate  (cytosol)

9. Glycerophosphodiester phosphodiesterase (Glycerophosphoethanolamine), EC 3.1.4.46
   Sn-Glycero-3-phosphoethanolamine + H2O => Ethanolamine + Glycerol 3-phosphate + H+  (cytosol)
   Genes: WP_051880951.1

10. Glycerol-3-phosphate acyltransferase (C12:0), EC 2.3.1.15
   Dodecanoyl-ACP (n-C12:0ACP) + Glycerol 3-phosphate => 1-dodecanoyl-sn-glycerol 3-phosphate + Acyl carrier protein  (cytosol)

11. 1-tetradecanoyl-sn-glycerol 3-phosphate O-acyltransferase (n-C12:0), EC 2.3.1.51
   1-dodecanoyl-sn-glycerol 3-phosphate + Dodecanoyl-ACP (n-C12:0ACP) => Acyl carrier protein + 1,2-didodecanoyl-sn-glycerol 3-phosphate  (cytosol)
   Genes: WP_036119870.1 or WP_036120026.1

12. CDP-diacylglycerol synthetase (n-C12:0), EC 2.7.7.41
   CTP + H+ + 1,2-didodecanoyl-sn-glycerol 3-phosphate => CDP-1,2-didodecanoylglycerol + Diphosphate  (cytosol)
   Genes: WP_036118216.1 or WP_036122182.1

13. Phosphatidylserine syntase (n-C12:0), EC 2.7.8.8
   CDP-1,2-didodecanoylglycerol + L-Serine => CMP + H+ + Phosphatidylserine (didodecanoyl, n-C12:0)  (cytosol)
   Genes: WP_036122521.1

14. Phosphatidylserine decarboxylase (n-C12:0), EC 4.1.1.65
   H+ + Phosphatidylserine (didodecanoyl, n-C12:0) => CO2 + Phosphatidylethanolamine (didodecanoyl, n-C12:0)  (cytosol)
   Genes: WP_036122173.1

15. Glycerol-3-phosphate acyltransferase (C14:0), EC 2.3.1.15
   Glycerol 3-phosphate + Myristoyl-ACP (n-C14:0ACP) => 1-tetradecanoyl-sn-glycerol 3-phosphate + Acyl carrier protein  (cytosol)

16. 1-tetradecanoyl-sn-glycerol 3-phosphate O-acyltransferase (n-C14:0), EC 2.3.1.51
   1-tetradecanoyl-sn-glycerol 3-phosphate + Myristoyl-ACP (n-C14:0ACP) => Acyl carrier protein + 1,2-ditetradecanoyl-sn-glycerol 3-phosphate  (cytosol)
   Genes: WP_036119870.1 or WP_036120026.1

17. CDP-diacylglycerol synthetase (n-C14:0), EC 2.7.7.41
   CTP + H+ + 1,2-ditetradecanoyl-sn-glycerol 3-phosphate => CDP-1,2-ditetradecanoylglycerol + Diphosphate  (cytosol)
   Genes: WP_036118216.1 or WP_036122182.1

18. Phosphatidylserine syntase (n-C14:0)
   CDP-1,2-ditetradecanoylglycerol + L-Serine => CMP + H+ + Phosphatidylserine (ditetradecanoyl, n-C14:0)  (cytosol)
   Genes: WP_036122521.1

19. Phosphatidylserine decarboxylase (n-C14:0)
   H+ + Phosphatidylserine (ditetradecanoyl, n-C14:0) => CO2 + Phosphatidylethanolamine (ditetradecanoyl, n-C14:0)  (cytosol)
   Genes: WP_036122173.1

20. Glycerol-3-phosphate acyltransferase (C16:0), EC 2.3.1.15
   Glycerol 3-phosphate + Palmitoyl-ACP (n-C16:0ACP) => 1-hexadecanoyl-sn-glycerol 3-phosphate + Acyl carrier protein  (cytosol)
   Genes: WP_036123724.1

21. 1-hexadecanoyl-sn-glycerol 3-phosphate O-acyltransferase (n-C16:0), EC 2.3.1.51
   1-hexadecanoyl-sn-glycerol 3-phosphate + Palmitoyl-ACP (n-C16:0ACP) => Acyl carrier protein + 1,2-dihexadecanoyl-sn-glycerol 3-phosphate  (cytosol)
   Genes: WP_036119870.1 or WP_036119922.1 or WP_036120026.1

22. CDP-diacylglycerol synthetase (n-C16:0), EC 2.7.7.41
   CTP + H+ + 1,2-dihexadecanoyl-sn-glycerol 3-phosphate => CDP-1,2-dihexadecanoylglycerol + Diphosphate  (cytosol)
   Genes: WP_036118216.1 or WP_036122182.1

23. Phosphatidylserine syntase (n-C16:0), EC 2.7.8.8
   CDP-1,2-dihexadecanoylglycerol + L-Serine => CMP + H+ + Phosphatidylserine (dihexadecanoyl, n-C16:0)  (cytosol)
   Genes: WP_036122521.1

24. Phosphatidylserine decarboxylase (n-C16:0), EC 4.1.1.65
   H+ + Phosphatidylserine (dihexadecanoyl, n-C16:0) => CO2 + Phosphatidylethanolamine (dihexadecanoyl, n-C16:0)  (cytosol)
   Genes: WP_036122173.1

25. Glycerol-3-phosphate acyltransferase (C16:1), EC 2.3.1.15
   Glycerol 3-phosphate + Cis-hexadec-9-enoyl-[acyl-carrier protein] (n-C16:1) => 1-hexadec-9-enoyl-sn-glycerol 3-phosphate + Acyl carrier protein  (cytosol)
   Genes: WP_036123724.1

26. 1-hexadec-7-enoyl-sn-glycerol 3-phosphate O-acyltransferase (n-C16:1), EC 2.3.1.51
   1-hexadec-9-enoyl-sn-glycerol 3-phosphate + Cis-hexadec-9-enoyl-[acyl-carrier protein] (n-C16:1) => Acyl carrier protein + 1,2-dihexadec-9-enoyl-sn-glycerol 3-phosphate  (cytosol)
   Genes: WP_036119870.1 or WP_036120026.1

27. CDP-diacylglycerol synthetase (n-C16:1), EC 2.7.7.41
   CTP + H+ + 1,2-dihexadec-9-enoyl-sn-glycerol 3-phosphate => CDP-1,2-dihexadec-9-enoylglycerol + Diphosphate  (cytosol)
   Genes: WP_036118216.1 or WP_036122182.1

28. Phosphatidylserine syntase (n-C16:1), EC 2.7.8.8
   CDP-1,2-dihexadec-9-enoylglycerol + L-Serine => CMP + H+ + Phosphatidylserine (dihexadec-9-enoyl, n-C16:1)  (cytosol)
   Genes: WP_036122521.1

29. Phosphatidylserine decarboxylase (n-C16:1), EC 4.1.1.65
   H+ + Phosphatidylserine (dihexadec-9-enoyl, n-C16:1) => CO2 + Phosphatidylethanolamine (dihexadec-9enoyl, n-C16:1)  (cytosol)
   Genes: WP_036122173.1

30. Glycerol-3-phosphate acyltransferase (C18:0), EC 2.3.1.15
   Glycerol 3-phosphate + Octadecanoyl-ACP (n-C18:0ACP) => 1-octadecanoyl-sn-glycerol 3-phosphate + Acyl carrier protein  (cytosol)
   Genes: WP_036123724.1

31. 1-octadecanoyl-sn-glycerol 3-phosphate O-acyltransferase (n-C18:0), EC 2.3.1.51
   1-octadecanoyl-sn-glycerol 3-phosphate + Octadecanoyl-ACP (n-C18:0ACP) => Acyl carrier protein + 1,2-dioctadecanoyl-sn-glycerol 3-phosphate  (cytosol)
   Genes: WP_036119870.1 or WP_036120026.1

32. CDP-diacylglycerol synthetase (n-C18:0), EC 2.7.7.41
   CTP + H+ + 1,2-dioctadecanoyl-sn-glycerol 3-phosphate => CDP-1,2-dioctadecanoylglycerol + Diphosphate  (cytosol)
   Genes: WP_036118216.1 or WP_036122182.1

33. Phosphatidylserine syntase (n-C18:0), EC 2.7.8.8
   CDP-1,2-dioctadecanoylglycerol + L-Serine => CMP + H+ + Phosphatidylserine (dioctadecanoyl, n-C18:0)  (cytosol)
   Genes: WP_036122521.1

34. Phosphatidylserine decarboxylase (n-C18:0), EC 4.1.1.65
   H+ + Phosphatidylserine (dioctadecanoyl, n-C18:0) => CO2 + Phosphatidylethanolamine (dioctadecanoyl, n-C18:0)  (cytosol)
   Genes: WP_036122173.1

35. Glycerol-3-phosphate acyltransferase (C18:1), EC 2.3.1.15
   Glycerol 3-phosphate + Cis-octadec-11-enoyl-[acyl-carrier protein] (n-C18:1) => 1-octadec-11-enoyl-sn-glycerol 3-phosphate + Acyl carrier protein  (cytosol)
   Genes: WP_036123724.1

36. 1-octadec-7-enoyl-sn-glycerol 3-phosphate O-acyltransferase (n-C18:1), EC 2.3.1.51
   1-octadec-11-enoyl-sn-glycerol 3-phosphate + Cis-octadec-11-enoyl-[acyl-carrier protein] (n-C18:1) => Acyl carrier protein + 1,2-dioctadec-11-enoyl-sn-glycerol 3-phosphate  (cytosol)
   Genes: WP_036119870.1 or WP_036120026.1

37. Glycerol-3-phosphate dehydrogenase (NAD), EC 1.1.1.94
   Glycerol 3-phosphate + NAD+ <=> Dihydroxyacetone phosphate + H+ + NADH  (cytosol)
   Genes: WP_036120508.1

38. Lysophospholipase L2 (2-acylglycerophosphoethanolamine, n-C14:0)
   2-Acyl-sn-glycero-3-phosphoethanolamine (n-C14:0) + H2O => Sn-Glycero-3-phosphoethanolamine + H+ + Tetradecanoate (n-C14:0)  (cytosol)

39. 2-acyl-glycerophospho-glycerol acyltransferase (n-C14:0)
   2-Acyl-sn-glycero-3-phosphoglycerol (n-C14:0) + ATP + Tetradecanoate (n-C14:0) => AMP + Phosphatidylglycerol (ditetradecanoyl, n-C14:0) + Diphosphate  (cytosol)

40. Lysophospholipase L2 (2-acylglycerophosphoethanolamine, n-C16:1)
   2-Acyl-sn-glycero-3-phosphoethanolamine (n-C16:1) + H2O => Sn-Glycero-3-phosphoethanolamine + H+ + Hexadecenoate (n-C16:1)  (cytosol)

41. 2-acyl-glycerophospho-glycerol acyltransferase (n-C16:1)
   2-Acyl-sn-glycero-3-phosphoglycerol (n-C16:1) + ATP + Hexadecenoate (n-C16:1) => AMP + Phosphatidylglycerol (dihexadec-9-enoyl, n-C16:1) + Diphosphate  (cytosol)

42. Lysophospholipase L2 (2-acylglycerophosphoethanolamine, n-C18:0), EC 3.1.1.5
   2-Acyl-sn-glycero-3-phosphoethanolamine (n-C18:0) + H2O => Sn-Glycero-3-phosphoethanolamine + H+ + Octadecanoate (n-C18:0)  (cytosol)

43. 2-acyl-glycerophospho-glycerol acyltransferase (n-C18:0)
   2-Acyl-sn-glycero-3-phosphoglycerol (n-C18:0) + ATP + Octadecanoate (n-C18:0) => AMP + Phosphatidylglycerol (dioctadecanoyl, n-C18:0) + Diphosphate  (cytosol)

44. Lysophospholipase L2 (2-acylglycerophosphoglycerol, n-C18:1)
   2-Acyl-sn-glycero-3-phosphoglycerol (n-C18:1) + H2O => Glycerophosphoglycerol + H+ + Octadecenoate (n-C18:1)  (cytosol)

45. Glycerophosphodiester phosphodiesterase (Glycerophosphoglycerol), EC 3.1.4.46
   Glycerophosphoglycerol + H2O => Glycerol + Glycerol 3-phosphate + H+  (cytosol)
   Genes: WP_051880951.1

46. 2-acyl-glycerophospho-ethanolamine acyltransferase (n-C18:1)
   2-Acyl-sn-glycero-3-phosphoethanolamine (n-C18:1) + ATP + Octadecenoate (n-C18:1) => AMP + Phosphatidylethanolamine (dioctadec-11-enoyl, n-C18:1) + Diphosphate  (cytosol)

47. Phosphatidylglycerol phosphate phosphatase (periplasm, n-C18:1), EC 3.1.3.27
   H2O + Phosphatidylglycerophosphate (dioctadec-11-enoyl, n-C18:1) => Phosphatidylglycerol (dioctadec-11-enoyl, n-C18:1) + Phosphate  (periplasm)

48. Phospholipase A1 (phosphatidylglycerol, n-C18:1) (periplasm)
   H2O + Phosphatidylglycerol (dioctadec-11-enoyl, n-C18:1) => 2-Acyl-sn-glycero-3-phosphoglycerol (n-C18:1) + H+ + Octadecenoate (n-C18:1)  (periplasm)

49. Phospholipase A1 (phosphatidylethanolamine, n-C12:0) (periplasm)
   H2O + Phosphatidylethanolamine (didodecanoyl, n-C12:0) => 2-Acyl-sn-glycero-3-phosphoethanolamine (n-C12:0) + Dodecanoate (n-C12:0) + H+  (periplasm)

50. Phospholipase A1 (phosphatidylethanolamine, n-C14:0) (periplasm)
   H2O + Phosphatidylethanolamine (ditetradecanoyl, n-C14:0) => 2-Acyl-sn-glycero-3-phosphoethanolamine (n-C14:0) + H+ + Tetradecanoate (n-C14:0)  (periplasm)

51. Phospholipase A1 (phosphatidylethanolamine, n-C16:1) (periplasm)
   H2O + Phosphatidylethanolamine (dihexadec-9enoyl, n-C16:1) => 2-Acyl-sn-glycero-3-phosphoethanolamine (n-C16:1) + H+ + Hexadecenoate (n-C16:1)  (periplasm)

52. Phospholipase A1 (phosphatidylethanolamine, n-C18:0) (periplasm), EC 3.1.1.32
   H2O + Phosphatidylethanolamine (dioctadecanoyl, n-C18:0) => 2-Acyl-sn-glycero-3-phosphoethanolamine (n-C18:0) + H+ + Octadecanoate (n-C18:0)  (periplasm)

53. Phospholipase A1 (phosphatidylethanolamine, n-C18:1) (periplasm)
   H2O + Phosphatidylethanolamine (dioctadec-11-enoyl, n-C18:1) => 2-Acyl-sn-glycero-3-phosphoethanolamine (n-C18:1) + H+ + Octadecenoate (n-C18:1)  (periplasm)

54. Phospholipase A1 (phosphatidylglycerol, n-C12:0) (periplasm)
   H2O + Phosphatidylglycerol (didodecanoyl, n-C12:0) => 2-Acyl-sn-glycero-3-phosphoglycerol (n-C12:0) + Dodecanoate (n-C12:0) + H+  (periplasm)

55. Phospholipase A1 (phosphatidylglycerol, n-C14:0) (periplasm)
   H2O + Phosphatidylglycerol (ditetradecanoyl, n-C14:0) => 2-Acyl-sn-glycero-3-phosphoglycerol (n-C14:0) + H+ + Tetradecanoate (n-C14:0)  (periplasm)

56. Phospholipase A1 (phosphatidylglycerol, n-C16:0) (periplasm)
   H2O + Phosphatidylglycerol (dihexadecanoyl, n-C16:0) => 2-Acyl-sn-glycero-3-phosphoglycerol (n-C16:0) + H+ + Hexadecanoate (n-C16:0)  (periplasm)

57. Phospholipase A1 (phosphatidylglycerol, n-C16:1) (periplasm)
   H2O + Phosphatidylglycerol (dihexadec-9-enoyl, n-C16:1) => 2-Acyl-sn-glycero-3-phosphoglycerol (n-C16:1) + H+ + Hexadecenoate (n-C16:1)  (periplasm)

58. Phospholipase A1 (phosphatidylglycerol, n-C18:0) (periplasm)
   H2O + Phosphatidylglycerol (dioctadecanoyl, n-C18:0) => 2-Acyl-sn-glycero-3-phosphoglycerol (n-C18:0) + H+ + Octadecanoate (n-C18:0)  (periplasm)

59. Phospholipase A2 (phosphatidylethanolamine, n-C16:0) (periplasm)
   H2O + Phosphatidylethanolamine (dihexadecanoyl, n-C16:0) => 1-Acyl-sn-glycero-3-phosphoethanolamine (n-C16:0) + H+ + Hexadecanoate (n-C16:0)  (periplasm)

60. Lysophospholipase L1 (2-acylglycerophosphoethanolamine, n-C16:0) (periplasm)
   1-Acyl-sn-glycero-3-phosphoethanolamine (n-C16:0) + H2O => Sn-Glycero-3-phosphoethanolamine + H+ + Hexadecanoate (n-C16:0)  (periplasm)

Subsystem: Glycerophospholipid metabolism